L-lysine biosynthesis via DAP pathway in Luteimonas deserti

Class: Amino-acid biosynthesis. Proteins placed by automatic annotation (unreviewed entries).

Sub-pathway: (S)-tetrahydrodipicolinate from L-aspartate
Step 1 of 4: aspartate kinase (EC 2.7.2.4); homoserine dehydrogenase (EC 1.1.1.3). Genes: thrA (H0E82_11890, A0A7Z0QT47)
  L-aspartate + ATP = 4-phospho-L-aspartate + ADP [RHEA:23776]
  L-homoserine + NADP(+) = L-aspartate 4-semialdehyde + NADPH + H(+) [RHEA:15761]
  L-homoserine + NAD(+) = L-aspartate 4-semialdehyde + NADH + H(+) [RHEA:15757]
Step 2 of 4: aspartate-semialdehyde dehydrogenase (EC 1.2.1.11). Genes: asd (H0E82_13880, A0A7Z0QSB2)
  L-aspartate 4-semialdehyde + phosphate + NADP(+) = 4-phospho-L-aspartate + NADPH + H(+) [RHEA:24284]
Step 3 of 4: 4-hydroxy-tetrahydrodipicolinate synthase (EC 4.3.3.7). Genes: dapA (H0E82_13680, A0A7Z0TWW1)
  L-aspartate 4-semialdehyde + pyruvate = (2S,4S)-4-hydroxy-2,3,4,5-tetrahydrodipicolinate + H2O + H(+) [RHEA:34171]
Step 4 of 4: 4-hydroxy-tetrahydrodipicolinate reductase (EC 1.17.1.8). Genes: dapB (H0E82_11265, A0A7Z0QR73)
  (S)-2,3,4,5-tetrahydrodipicolinate + NAD(+) + H2O = (2S,4S)-4-hydroxy-2,3,4,5-tetrahydrodipicolinate + NADH + H(+) [RHEA:35323]
  (S)-2,3,4,5-tetrahydrodipicolinate + NADP(+) + H2O = (2S,4S)-4-hydroxy-2,3,4,5-tetrahydrodipicolinate + NADPH + H(+) [RHEA:35331]

Sub-pathway: LL-2,6-diaminopimelate from (S)-tetrahydrodipicolinate (succinylase route)
Step 1 of 3: 2,3,4,5-tetrahydropyridine-2,6-dicarboxylate N-succinyltransferase (EC 2.3.1.117). Genes: dapD (H0E82_09420, A0A7Z0QTY2)
  (S)-2,3,4,5-tetrahydrodipicolinate + succinyl-CoA + H2O = (S)-2-succinylamino-6-oxoheptanedioate + CoA [RHEA:17325]
Step 3 of 3: succinyl-diaminopimelate desuccinylase (EC 3.5.1.18). Genes: dapE (H0E82_09430, A0A7Z0QQH4)
  N-succinyl-(2S,6S)-2,6-diaminopimelate + H2O = (2S,6S)-2,6-diaminopimelate + succinate [RHEA:22608]

Sub-pathway: DL-2,6-diaminopimelate from LL-2,6-diaminopimelate
Step 1 of 1: diaminopimelate epimerase (EC 5.1.1.7). Genes: dapF (H0E82_02975, A0A7Z0QQG8)
  (2S,6S)-2,6-diaminopimelate = meso-2,6-diaminopimelate [RHEA:15393]

Not placed at a step:
Other members. Genes: H0E82_13105 (A0A7Z0QTC7)
